# Starch and sucrose metabolism - Gordonia jinghuaiqii
KEGG pathway gji00500
Organism: Gordonia jinghuaiqii (Prokaryotes > Bacteria > Actinomycetota > Gordonia)
Derived from the reference map by orthology, which does not show that the pathway is active here.
Class: Metabolism > Carbohydrate metabolism

[Glycogen biosynthesis, glucose-1P => glycogen/starch (module M00854, complete in this genome)]
Step 1: D-Glucose 1-phosphate => UDP-glucose. UTP + D-Glucose 1-phosphate <=> Diphosphate + UDP-glucose (R00289, EC 2.7.7.9). Catalysed by UTP--glucose-1-phosphate uridylyltransferase: H1R19_06975.
Step 2: UDP-glucose => Amylose. UDP-glucose + Amylose <=> UDP + Amylose (R00292, EC 2.4.1.11). Catalysed by glycogen synthase: H1R19_15835.
Step 3: From the substrate of step 1: D-Glucose 1-phosphate => ADP-glucose. ATP + D-Glucose 1-phosphate <=> Diphosphate + ADP-glucose (R00948, EC 2.7.7.27). Catalysed by glucose-1-phosphate adenylyltransferase: H1R19_12000, glgC (H1R19_16025).
Step 4: ADP-glucose => Amylose. Reaction R02421. No gene is listed for this step.
Step 5: Amylose <=> Starch (R02110, EC 2.4.1.18). Catalysed by 1,4-alpha-glucan branching enzyme: glgB (H1R19_09425); 1,4-alpha-glucan branching enzyme: H1R19_15830.

[Trehalose biosynthesis, D-glucose-1P => trehalose (module M00565, partly present)]
Step 1: D-Glucose 1-phosphate => ADP-glucose. Reaction R00948 (H1R19_12000, glgC), as in step 3 of module M00854.
Step 2: ADP-glucose => Amylose. Reaction R02421. No gene is listed for this step.
Step 3: Amylose => Starch. Reaction R02110 (glgB, H1R19_15830), as in step 5 of module M00854.
Step 4: Starch => Maltodextrin. Starch + n H2O <=> (n+1) Maltodextrin (R11261, EC 3.2.1.68). Catalysed by isoamylase: glgX (H1R19_14370).
Step 5: Maltodextrin <=> 1-alpha-D-[(1->4)-alpha-D-Glucosyl](n-1)-alpha-D-glucopyranoside (R01824, EC 5.4.99.15). Catalysed by (1->4)-alpha-D-glucan 1-alpha-D-glucosylmutase: treY (H1R19_14375).
Step 6: 1-alpha-D-[(1->4)-alpha-D-Glucosyl](n-1)-alpha-D-glucopyranoside => alpha,alpha-Trehalose. 1-alpha-D-[(1->4)-alpha-D-Glucosyl](n-1)-alpha-D-glucopyranoside + H2O <=> alpha,alpha-Trehalose + Maltodextrin (R11256, EC 3.2.1.141). Catalysed by maltooligosyltrehalose trehalohydrolase: treZ (H1R19_14425).

[Glycogen degradation, glycogen => glucose-6P (module M00855, partly present)]
Step 1: Starch => D-Glucose 1-phosphate. Starch + Orthophosphate <=> Amylose + D-Glucose 1-phosphate (R02111, EC 2.4.1.1). Catalysed by glycogen phosphorylase: glgP (H1R19_11825); 4-alpha-glucanotransferase: malQ (H1R19_17030).
Step 2: D-Glucose 1-phosphate <=> D-Glucose 6-phosphate (R08639, EC 5.4.2.2). Catalysed by phosphoglucomutase: H1R19_16615.

[Further reactions]
* D-Glucose => D-Glucose 6-phosphate. ATP + D-Glucose <=> ADP + D-Glucose 6-phosphate (R00299, EC 2.7.1.2). Catalysed by glucokinase: H1R19_14675.
* alpha,alpha-Trehalose => D-Glucose. alpha,alpha-Trehalose + H2O <=> 2 D-Glucose (R00010, EC 3.2.1.28). Catalysed by alpha,alpha-trehalase: H1R19_15390.
* D-Glucose 6-phosphate <=> D-Fructose 6-phosphate (R00771, EC 5.3.1.9). Catalysed by glucose-6-phosphate isomerase: pgi (H1R19_06545).
* UDP-glucose + D-Glucose 6-phosphate => alpha,alpha'-Trehalose 6-phosphate. UDP-glucose + alpha-D-Glucose 6-phosphate <=> UDP + alpha,alpha'-Trehalose 6-phosphate (R02737, EC 2.4.1.15). Catalysed by trehalose 6-phosphate synthase: H1R19_03435.
* alpha,alpha'-Trehalose 6-phosphate => alpha,alpha-Trehalose. alpha,alpha'-Trehalose 6-phosphate + H2O <=> alpha,alpha-Trehalose + Orthophosphate (R02778, EC 3.1.3.12). Catalysed by trehalose 6-phosphate phosphatase: otsB (H1R19_03430).
* D-Glucose 1-phosphate + ADP-glucose => alpha-Maltose 1-phosphate. ADP-glucose + D-Glucose 1-phosphate <=> ADP + alpha-Maltose 1-phosphate (R11530, EC 2.4.1.342). Catalysed by alpha-maltose-1-phosphate synthase: glgA (H1R19_16030).
* alpha-Maltose 1-phosphate => Amylose. alpha-Maltose 1-phosphate + Amylose(n) <=> Orthophosphate + Amylose(n+2) (R09994, EC 2.4.99.16). Catalysed by starch synthase (maltosyl-transferring): H1R19_09430.
* Cellobiose => D-Glucose. Cellobiose + H2O <=> 2 D-Glucose (R00306, EC 3.2.1.21). Catalysed by beta-glucosidase: H1R19_07060.
* Cellodextrin => Cellobiose + D-Glucose. Cellodextrin + (n-2) H2O <=> (n-2) D-Glucose + Cellobiose (R02887, EC 3.2.1.21). Catalysed by beta-glucosidase: H1R19_07060.
* Maltose => D-Glucose. Maltose + H2O <=> 2 D-Glucose (R00028, EC 3.2.1.20). Catalysed by alpha-glucosidase: H1R19_09735.
* Maltose => D-Glucose + Amylose. Amylose + n D-Glucose <=> n Maltose (R05196, EC 2.4.1.25). Catalysed by 4-alpha-glucanotransferase: malQ.
* Sucrose => D-Glucose + D-Fructose. Sucrose + H2O <=> D-Fructose + D-Glucose (R00801, EC 3.2.1.20). Catalysed by alpha-glucosidase: H1R19_09735.
* D-Fructose => D-Fructose 6-phosphate. ATP + D-Fructose <=> ADP + D-Fructose 6-phosphate (R00760, EC 2.7.1.4). Catalysed by fructokinase: H1R19_06145.
* beta-D-Glucoside => D-Glucose. beta-D-Glucoside + H2O <=> D-Glucose + ROH (R03527, EC 3.2.1.21). Catalysed by beta-glucosidase: H1R19_07060.

[Modules complete in this genome]
* Glycogen biosynthesis, glucose-1P => glycogen/starch (M00854)
